# RNA processing > pre-mRNA splicing > U2-type-intron-specific major spliceosome > U2 small nuclear ribonucleoprotein particle (snRNP) > splicing factor 3B complex

Organism: Digitaria exilis
Source: MapMan bin assignment (PLAZA 5.0)

RNA processing > pre-mRNA splicing > U2-type-intron-specific major spliceosome > U2 small nuclear ribonucleoprotein particle (snRNP) > splicing factor 3B complex > component SF3B1 (3):
Dexi1A01G0003750, Dexi1B01G0003770, Dexi1B01G0004010

RNA processing > pre-mRNA splicing > U2-type-intron-specific major spliceosome > U2 small nuclear ribonucleoprotein particle (snRNP) > splicing factor 3B complex > component SF3B2 (4):
- Dexi1A01G0032120
- Dexi1B01G0031100
- Dexi4A01G0024740
- Dexi4B01G0023970

RNA processing > pre-mRNA splicing > U2-type-intron-specific major spliceosome > U2 small nuclear ribonucleoprotein particle (snRNP) > splicing factor 3B complex > component SF3B3 (2):
Dexi1A01G0003460, Dexi1B01G0003500

RNA processing > pre-mRNA splicing > U2-type-intron-specific major spliceosome > U2 small nuclear ribonucleoprotein particle (snRNP) > splicing factor 3B complex > component SF3B4 (2):
- Dexi9B01G0021160
- Dexi9A01G0021710

RNA processing > pre-mRNA splicing > U2-type-intron-specific major spliceosome > U2 small nuclear ribonucleoprotein particle (snRNP) > splicing factor 3B complex > component SF3B5 (1):
Dexi6A01G0014980

RNA processing > pre-mRNA splicing > U2-type-intron-specific major spliceosome > U2 small nuclear ribonucleoprotein particle (snRNP) > splicing factor 3B complex > component SF3B6 (2):
Dexi9A01G0003920, Dexi9B01G0003630

Identifier: 16.2.1.2.4
Parent bin: RNA processing > pre-mRNA splicing > U2-type-intron-specific major spliceosome > U2 small nuclear ribonucleoprotein particle (snRNP)
Child terms with annotated genes: RNA processing > pre-mRNA splicing > U2-type-intron-specific major spliceosome > U2 small nuclear ribonucleoprotein particle (snRNP) > splicing factor 3B complex > component SF3B1 (3); RNA processing > pre-mRNA splicing > U2-type-intron-specific major spliceosome > U2 small nuclear ribonucleoprotein particle (snRNP) > splicing factor 3B complex > component SF3B2 (4); RNA processing > pre-mRNA splicing > U2-type-intron-specific major spliceosome > U2 small nuclear ribonucleoprotein particle (snRNP) > splicing factor 3B complex > component SF3B3 (2); RNA processing > pre-mRNA splicing > U2-type-intron-specific major spliceosome > U2 small nuclear ribonucleoprotein particle (snRNP) > splicing factor 3B complex > component SF3B4 (2); RNA processing > pre-mRNA splicing > U2-type-intron-specific major spliceosome > U2 small nuclear ribonucleoprotein particle (snRNP) > splicing factor 3B complex > component SF3B5 (1); RNA processing > pre-mRNA splicing > U2-type-intron-specific major spliceosome > U2 small nuclear ribonucleoprotein particle (snRNP) > splicing factor 3B complex > component SF3B6 (2)
